A KEGG organism pathway
Organism: Trichoderma asperellum (Eukaryotes > Fungi > Ascomycetes > Sordariomycetes)
Genes are placed on KEGG's reference pathway by orthology. The organism may not use every step.

Reactions
* D-erythro-3-Methylmalate <=> 2-Oxobutanoate. 2-Oxobutanoate + CO2 + NADH + H+ <=> D-erythro-3-Methylmalate + NAD+ (R00994, EC 1.1.1.85). Catalysed by 3-isopropylmalate dehydrogenase: LEU1 (36613116), LEU2 (36616667).
* Pyruvate => (S)-2-Acetolactate. (S)-2-Acetolactate + CO2 <=> 2 Pyruvate (R00226, EC 2.2.1.6). Catalysed by acetolactate synthase I/II/III large subunit: ILV2_1 (36607411); acetolactate synthase I/III small subunit: ILV6 (36607976).
* cis-Aconitate => Itaconate. cis-Aconitate <=> Itaconate + CO2 (R02243, EC 4.1.1.6). Catalysed by aconitate decarboxylase: TrAFT101_010539 (36612883).
* (3S)-Citramalyl-CoA <=> Pyruvate. (3S)-Citramalyl-CoA <=> Acetyl-CoA + Pyruvate (R00237, EC 4.1.3.25). Catalysed by (S)-citramalyl-CoA lyase: TrAFT101_003951 (36615624).

The pathway described above: C5-Branched dibasic acid metabolism - Trichoderma asperellum
KEGG pathway tasp00660
Class: Metabolism > Carbohydrate metabolism
